Pathway: Base excision repair - Bifidobacterium asteroides
KEGG pathway bast03410
Organism: Bifidobacterium asteroides (Prokaryotes > Bacteria > Actinomycetota > Bifidobacterium)
The steps and any description are KEGG's general ones. This genome's genes are matched to them by orthology.
Class: Genetic Information Processing > Replication and repair

Genes
  BAST_1498: endonuclease III [K10773; EC 3.2.2.-, 4.2.99.18]
  BAST_1094: uracil-DNA glycosylase [K03648; EC 3.2.2.27]
  BAST_0405: A/G-specific DNA glycosylase [K03575; EC 3.2.2.31]
  BAST_1178: DNA-3-methyladenine glycosylase [K03652; EC 3.2.2.21]
  BAST_0820: DNA-3-methyladenine glycosylase I [K01246; EC 3.2.2.20]
  BAST_1220: exodeoxyribonuclease III [K01142; EC 3.1.11.2]
  BAST_0933: DNA polymerase I [K02335; EC 2.7.7.7]
  BAST_1067: LigA [K01972; EC 6.5.1.2]
